One carbon pool by folate - Poeciliopsis prolifica (blackstripe livebearer)
KEGG pathway pprl00670
Organism: Poeciliopsis prolifica (blackstripe livebearer) (Eukaryotes > Animals > Fishes > other Teleostei)
Genes are placed on KEGG's reference pathway by orthology. The organism may not use every step.
Class: Metabolism > Metabolism of cofactors and vitamins

## Methionine degradation (module M00035, complete in this genome)
1) L-Methionine => S-Adenosyl-L-methionine. Orthophosphate + Diphosphate + S-Adenosyl-L-methionine <=> ATP + L-Methionine + H2O (R00177, EC 2.5.1.6). Catalysed by S-adenosylmethionine synthetase: mat1a (129359910), mat2aa (129366326), mat2b (129370623), mat2ab (129371973), mat2al (129374333).
2) S-Adenosyl-L-methionine => S-Adenosyl-L-homocysteine. S-Adenosyl-L-methionine + DNA cytosine <=> S-Adenosyl-L-homocysteine + 5-Methylcytosine in DNA (R04858, EC 2.1.1.37). Catalysed by DNA (cytosine-5)-methyltransferase 1: dnmt1 (129363341); DNA (cytosine-5)-methyltransferase 3: dnmt3ab (129365623), 129375277.
3) S-Adenosyl-L-homocysteine => L-Homocysteine. S-Adenosyl-L-homocysteine + H2O <=> Adenosine + L-Homocysteine (R00192, EC 3.13.2.1). Catalysed by adenosylhomocysteinase: 129356155, 129356652, 129363806, ahcyl1 (129372277), 129375615, 129376179.
4) L-Serine + L-Homocysteine => L-Cystathionine. L-Serine + L-Homocysteine <=> L-Cystathionine + H2O (R01290, EC 4.2.1.22). Catalysed by cystathionine beta-synthase: cbsb (129361270), 129378644.

## Betaine biosynthesis, choline => betaine (module M00555, complete in this genome)
1) Choline => Betaine aldehyde. Choline + Acceptor <=> Betaine aldehyde + Reduced acceptor (R01025, EC 1.1.99.1). Catalysed by choline dehydrogenase: 129356854, chdh (129372425).
2) Betaine aldehyde => Betaine. Betaine aldehyde + NAD+ + H2O <=> Betaine + NADH + 2 H+ (R02565, EC 1.2.1.8). Catalysed by aldehyde dehydrogenase family 7 member A1: aldh7a1 (129373137). Alternatively: Betaine aldehyde + NADP+ + H2O <=> Betaine + NADPH + 2 H+ (R02566, EC 1.2.1.8). Catalysed by aldehyde dehydrogenase family 7 member A1: aldh7a1.

## Betaine metabolism, animals, betaine => glycine (module M00974, complete in this genome)
1) Betaine => N,N-Dimethylglycine. Betaine + L-Homocysteine <=> N,N-Dimethylglycine + L-Methionine (R02821, EC 2.1.1.5). Catalysed by betaine-homocysteine S-methyltransferase: 129365809, bhmt (129374187).
2) N,N-Dimethylglycine => Sarcosine. N,N-Dimethylglycine + Tetrahydrofolate + Electron-transferring flavoprotein <=> Sarcosine + 5,10-Methylenetetrahydrofolate + Reduced electron-transferring flavoprotein (R01565, EC 1.5.8.4). Catalysed by dimethylglycine dehydrogenase: dmgdh (129374177).
3) Sarcosine => Glycine. Sarcosine + Tetrahydrofolate + Electron-transferring flavoprotein <=> Glycine + 5,10-Methylenetetrahydrofolate + Reduced electron-transferring flavoprotein (R00611, EC 1.5.8.3). Catalysed by sarcosine dehydrogenase: sardh (129366447).

## C1-unit interconversion, eukaryotes (module M00141, partly present)
1) Tetrahydrofolate <=> 5,10-Methylenetetrahydrofolate. Reaction R00945. No gene is listed for this step.
2) 5,10-Methylenetetrahydrofolate <=> 5,10-Methenyltetrahydrofolate. 5,10-Methylenetetrahydrofolate + NADP+ <=> 5,10-Methenyltetrahydrofolate + NADPH (R01220, EC 1.5.1.5). Catalysed by methylenetetrahydrofolate dehydrogenase (NADP+) / methenyltetrahydrofolate cyclohydrolase / formyltetrahydrofolate synthetase: mthfd1b (129365450). Alternatively: 5,10-Methylenetetrahydrofolate + NAD+ <=> 5,10-Methenyltetrahydrofolate + NADH (R01218, EC 1.5.1.15). Catalysed by methylenetetrahydrofolate dehydrogenase(NAD+) / 5,10-methenyltetrahydrofolate cyclohydrolase: mthfd2l (129365975), mthfd2 (129372142).
3) 5,10-Methenyltetrahydrofolate <=> 10-Formyltetrahydrofolate. 5,10-Methenyltetrahydrofolate + H2O <=> 10-Formyltetrahydrofolate + H+ (R01655, EC 3.5.4.9). Catalysed by methylenetetrahydrofolate dehydrogenase (NADP+) / methenyltetrahydrofolate cyclohydrolase / formyltetrahydrofolate synthetase: mthfd1b; methylenetetrahydrofolate dehydrogenase(NAD+) / 5,10-methenyltetrahydrofolate cyclohydrolase: mthfd2l, mthfd2.
4) 10-Formyltetrahydrofolate <=> Tetrahydrofolate. Tetrahydrofolate + Formate + ATP <=> ADP + Orthophosphate + 10-Formyltetrahydrofolate (R00943, EC 6.3.4.3). Catalysed by methylenetetrahydrofolate dehydrogenase (NADP+) / methenyltetrahydrofolate cyclohydrolase / formyltetrahydrofolate synthetase: mthfd1b; monofunctional C1-tetrahydrofolate synthase, mitochondrial: mthfd1l (129352476).

## Further reactions
L-Cystathionine => L-Cysteine. L-Cystathionine + H2O <=> L-Cysteine + Ammonia + 2-Oxobutanoate (R01001, EC 4.4.1.1). Catalysed by cystathionine gamma-lyase: 129377450.
5-Methyltetrahydrofolate <=> Tetrahydrofolate. 5-Methyltetrahydrofolate + L-Homocysteine <=> Tetrahydrofolate + L-Methionine (R00946, EC 2.1.1.13). Catalysed by 5-methyltetrahydrofolate--homocysteine methyltransferase: mtr (129352297).
Tetrahydrofolate <=> 5,10-Methylenetetrahydrofolate. [Protein]-S8-aminomethyldihydrolipoyllysine + Tetrahydrofolate <=> Dihydrolipoylprotein + 5,10-Methylenetetrahydrofolate + Ammonia (R04125, EC 2.1.2.10). Catalysed by glycine cleavage system T protein (aminomethyltransferase): amt (129371670).
5,10-Methylenetetrahydrofolate => 5-Methyltetrahydrofolate. 5-Methyltetrahydrofolate + NADP+ <=> 5,10-Methylenetetrahydrofolate + NADPH + H+ (R01224, EC 1.5.1.53). Catalysed by methylenetetrahydrofolate reductase (NADPH): mthfr (129371664).
5,10-Methylenetetrahydrofolate <=> Dihydrofolate. dUMP + 5,10-Methylenetetrahydrofolate <=> Dihydrofolate + dTMP (R02101, EC 2.1.1.45). Catalysed by thymidylate synthase: tyms (129364973).
Dihydrofolate <=> Tetrahydrofolate. Tetrahydrofolate + NAD+ <=> Dihydrofolate + NADH + H+ (R00936, EC 1.5.1.3). Catalysed by dihydrofolate reductase: 129355396, zgc:153031 (129359626).
Dihydrofolate <=> Tetrahydrofolate. Tetrahydrofolate + NADP+ <=> Dihydrofolate + NADPH + H+ (R00939, EC 1.5.1.3). Catalysed by dihydrofolate reductase: 129355396, zgc:153031.
5,10-Methenyltetrahydrofolate => Folinic acid. Folinic acid <=> 5,10-Methenyltetrahydrofolate + H2O (R02300, EC 2.1.2.10). Catalysed by glycine cleavage system T protein (aminomethyltransferase): amt.
Folinic acid => 5,10-Methenyltetrahydrofolate. ATP + Folinic acid + H+ <=> ADP + Orthophosphate + 5,10-Methenyltetrahydrofolate (R02301, EC 6.3.3.2). Catalysed by 5-formyltetrahydrofolate cyclo-ligase: mthfs (129368757).
5,10-Methenyltetrahydrofolate <=> 5-Formiminotetrahydrofolate. 5-Formiminotetrahydrofolate + H+ <=> 5,10-Methenyltetrahydrofolate + Ammonia (R02302, EC 4.3.1.4). Catalysed by glutamate formiminotransferase / formiminotetrahydrofolate cyclodeaminase: 129354708.
5-Formiminotetrahydrofolate <=> Tetrahydrofolate. 5-Formiminotetrahydrofolate + L-Glutamate <=> Tetrahydrofolate + N-Formimino-L-glutamate (R02287, EC 2.1.2.5). Catalysed by glutamate formiminotransferase / formiminotetrahydrofolate cyclodeaminase: 129354708.
5,10-Methenyltetrahydrofolate => Tetrahydrofolate. 5'-Phosphoribosylglycinamide + 5,10-Methenyltetrahydrofolate + H2O <=> 5'-Phosphoribosyl-N-formylglycinamide + Tetrahydrofolate (R04326, EC 2.1.2.2). Catalysed by phosphoribosylamine--glycine ligase / phosphoribosylglycinamide formyltransferase / phosphoribosylformylglycinamidine cyclo-ligase: 129353818.
Folinic acid => Tetrahydrofolate. Folinic acid + L-Glutamate <=> Tetrahydrofolate + N-Formyl-L-glutamate (R03189, EC 2.1.2.5). Catalysed by glutamate formiminotransferase / formiminotetrahydrofolate cyclodeaminase: 129354708.
10-Formyltetrahydrofolate => Tetrahydrofolate. 10-Formyltetrahydrofolate + NADP+ + H2O <=> Tetrahydrofolate + CO2 + NADPH + H+ (R00941, EC 1.5.1.6). Catalysed by formyltetrahydrofolate dehydrogenase: aldh1l1 (129354809), aldh1l2 (129376022).
10-Formyltetrahydrofolate <=> Tetrahydrofolate. 10-Formyltetrahydrofolate + 5'-Phosphoribosylglycinamide <=> Tetrahydrofolate + 5'-Phosphoribosyl-N-formylglycinamide (R04325, EC 2.1.2.2). Catalysed by phosphoribosylamine--glycine ligase / phosphoribosylglycinamide formyltransferase / phosphoribosylformylglycinamidine cyclo-ligase: 129353818.
10-Formyltetrahydrofolate <=> Tetrahydrofolate. 10-Formyltetrahydrofolate + 1-(5'-Phosphoribosyl)-5-amino-4-imidazolecarboxamide <=> Tetrahydrofolate + 1-(5'-Phosphoribosyl)-5-formamido-4-imidazolecarboxamide (R04560, EC 2.1.2.3). Catalysed by phosphoribosylaminoimidazolecarboxamide formyltransferase / IMP cyclohydrolase: atic (129369455).
Glycine + S-Adenosyl-L-methionine => Sarcosine + S-Adenosyl-L-homocysteine. S-Adenosyl-L-methionine + Glycine <=> S-Adenosyl-L-homocysteine + Sarcosine (R00367, EC 2.1.1.20). Catalysed by glycine N-methyltransferase: gnmt (129374881).
L-Homocysteine => L-Methionine. S-Methyl-L-methionine + L-Homocysteine <=> 2 L-Methionine (R11063, EC 2.1.1.10). Catalysed by homocysteine S-methyltransferase: zgc:172121 (129351370).
Folate => Tetrahydrofolate. Tetrahydrofolate + 2 NAD+ <=> Folate + 2 NADH + 2 H+ (R00937, EC 1.5.1.3). Catalysed by dihydrofolate reductase: 129355396, zgc:153031.
Folate => Tetrahydrofolate. Tetrahydrofolate + 2 NADP+ <=> Folate + 2 NADPH + 2 H+ (R00940, EC 1.5.1.3). Catalysed by dihydrofolate reductase: 129355396, zgc:153031.
Folate <=> Dihydrofolate. Dihydrofolate + NAD+ <=> Folate + NADH + H+ (R02235, EC 1.5.1.3). Catalysed by dihydrofolate reductase: 129355396, zgc:153031.
Folate <=> Dihydrofolate. Dihydrofolate + NADP+ <=> Folate + NADPH + H+ (R02236, EC 1.5.1.3). Catalysed by dihydrofolate reductase: 129355396, zgc:153031.

## Other genes on the map
gldc (129366141): glycine cleavage system P protein (glycine dehydrogenase) [K00281; EC 1.4.4.2]
dldh (129353400): dihydrolipoyl dehydrogenase, mitochondrial [K00382; EC 1.8.1.4]
gcshb (129364470): glycine cleavage system H protein [K02437]
129365790: glycine cleavage system H protein [K02437]

## Modules complete in this genome
Methionine degradation (M00035)
Cysteine biosynthesis, homocysteine + serine => cysteine (M00338)
Betaine biosynthesis, choline => betaine (M00555)
Glycine cleavage system (M00621)
Betaine metabolism, animals, betaine => glycine (M00974)
